Pyridoxine 5'-phosphate biosynthesis in Rhizobium rosettiformans

Class: Cofactor biosynthesis. Proteins placed by automatic annotation (unreviewed entries).

Sub-pathway: pyridoxine 5'-phosphate from D-erythrose 4-phosphate
Step 4 of 5: 4-hydroxythreonine-4-phosphate dehydrogenase (EC 1.1.1.262). Genes: pdxA (HNR26_000104, A0A7W8HL27)
  4-(phosphooxy)-L-threonine + NAD(+) = 3-amino-2-oxopropyl phosphate + CO2 + NADH [RHEA:32275]
Step 5 of 5: pyridoxine 5'-phosphate synthase (EC 2.6.99.2). Genes: pdxJ (HNR26_003018, A0A7W8MDY7)
  3-amino-2-oxopropyl phosphate + 1-deoxy-D-xylulose 5-phosphate = pyridoxine 5'-phosphate + phosphate + 2 H2O + H(+) [RHEA:15265]
